Pathway: Ascorbate and aldarate metabolism - Filifactor alocis
KEGG pathway faa00053
Organism: Filifactor alocis (Prokaryotes > Bacteria > Clostridia > Filifactor)
The steps and any description are KEGG's general ones. This genome's genes are matched to them by orthology.
Only part of this genome's gene assignments is listed here.
Class: Metabolism > Carbohydrate metabolism

Reactions
* D-Glucuronolactone <=> D-Glucarate. D-Glucuronolactone + NAD+ + 2 H2O <=> D-Glucarate + NADH + H+ (R02957, EC 1.2.1.3). Catalysed by aldehyde dehydrogenase (NAD+): HMPREF0389_01027.
* 2,5-Dioxopentanoate <=> 2-Oxoglutarate. 2,5-Dioxopentanoate + NADP+ + H2O <=> 2-Oxoglutarate + NADPH + H+ (R00264, EC 1.2.1.3). Catalysed by aldehyde dehydrogenase (NAD+): HMPREF0389_01027.
